LPS lipid A biosynthesis in Sulfuriroseicoccus oceanibius

Class: Bacterial outer membrane biogenesis. Proteins placed by automatic annotation (unreviewed entries).

Member: UDP-3-O-(3-hydroxymyristoyl)glucosamine N-acyltransferase (EC 2.3.1.191). Genes: lpxD (G3M56_014225, A0A7T7F1M8)
  a UDP-3-O-[(3R)-3-hydroxyacyl]-alpha-D-glucosamine + a (3R)-hydroxyacyl-[ACP] = a UDP-2-N,3-O-bis[(3R)-3-hydroxyacyl]-alpha-D-glucosamine + holo-[ACP] + H(+) [RHEA:53836]
